1,4-dihydroxy-2-naphthoate biosynthesis in Arthrobacter cupressi

Class: Quinol/quinone metabolism. Proteins placed by automatic annotation (unreviewed entries).

Sub-pathway: 1,4-dihydroxy-2-naphthoate from chorismate
Step 2 of 7: 2-succinyl-5-enolpyruvyl-6-hydroxy-3-cyclohexene-1-carboxylic-acid synthase (EC 2.2.1.9). Genes: menD (SAMN05216555_102330, A0A1G8KQL2)
  isochorismate + 2-oxoglutarate + H(+) = 5-enolpyruvoyl-6-hydroxy-2-succinyl-cyclohex-3-ene-1-carboxylate + CO2 [RHEA:25593]
Step 4 of 7: o-succinylbenzoate synthase (EC 4.2.1.113). Genes: menC (SAMN05216555_102328, A0A1G8KQB5)
  (1R,6R)-6-hydroxy-2-succinyl-cyclohexa-2,4-diene-1-carboxylate = 2-succinylbenzoate + H2O [RHEA:10196]
Step 6 of 7: 1,4-dihydroxy-2-naphthoyl-CoA synthase (EC 4.1.3.36). Genes: menB (SAMN05216555_102269, A0A1G8KIZ8)
  2-succinylbenzoyl-CoA + H(+) = 1,4-dihydroxy-2-naphthoyl-CoA + H2O [RHEA:26562]
